Pyruvate fermentation to lactate in Butyrivibrio proteoclasticus

Class: Fermentation. Proteins placed by automatic annotation (unreviewed entries).

Sub-pathway: (S)-lactate from pyruvate
Step 1 of 1: L-lactate dehydrogenase (EC 1.1.1.27). Genes: ldh (SAMN04487928_1396, A0A1I5XYV3)
  (S)-lactate + NAD(+) = pyruvate + NADH + H(+) [RHEA:23444]
